EMBL GEMs Thauera terpenica 58Eu: Fatty acid activation
Organism: Thauera terpenica 58Eu
3 reactions and 4 genes.
The model file names no subsystems; reactions are grouped by the subsystem or pathway that their identifiers have in BiGG, VMH, KEGG or MetaCyc, so a group may be only a fragment of its pathway.

1. Fatty acid  CoA ligase  hexadecanoate, EC 6.2.1.3
   ATP + CoA + Hexadecanoate (n-C16:0) -> AMP + Palmitoyl-CoA (n-C16:0CoA) + Diphosphate  (cytosol)
   Genes: WP_021249995.1 or WP_021250055.1 or WP_031346008.1 or WP_040831352.1

2. Fatty acid  CoA ligase  hexadecenoate
   ATP + CoA + Hexadecenoate (n-C16:1) -> AMP + Hexadecenoyl-CoA (n-C16:1CoA) + Diphosphate  (cytosol)
   Genes: WP_021249995.1 or WP_021250055.1 or WP_031346008.1

3. Fatty acid  CoA ligase  octadecenoate
   ATP + CoA + Octadecenoate (n-C18:1) -> AMP + Octadecenoyl-CoA (n-C18:1CoA) + Diphosphate  (cytosol)
   Genes: WP_021249995.1 or WP_021250055.1 or WP_031346008.1

Genes: WP_021249995.1, WP_021250055.1, WP_031346008.1, WP_040831352.1